One subsystem of EMBL GEMs Aequorivita viscosa CGMCC 1 11023, a genome-scale metabolic model of Aequorivita viscosa CGMCC 1 11023: 11 reactions and 12 genes.
The model file names no subsystems; reactions are grouped by the subsystem or pathway that their identifiers have in BiGG, VMH, KEGG or MetaCyc, so a group may be only a fragment of its pathway.

1. Oxoglutarate dehydrogenase (dihydrolipoamide S-succinyltransferase), EC 2.3.1.61
   Coenzyme A + S Succinyldihydrolipoamide => Succinyl-CoA + Dihydrolipoamide  (cytosol)
   Genes: WP_073214935.1

2. Succinyl-CoA synthetase (ADP-forming), EC 6.2.1.5
   ATP + Coenzyme A + Succinate <=> ADP + Phosphate + Succinyl-CoA  (cytosol)
   Genes: WP_073216251.1 and WP_073218562.1

3. Fumarase, EC 4.2.1.2
   Fumarate + H2O <=> L-Malate  (cytosol)
   Genes: WP_073216291.1

4. Malate dehydrogenase, EC 1.1.1.37
   L-Malate + Nicotinamide adenine dinucleotide <=> H+ + Nicotinamide adenine dinucleotide - reduced + Oxaloacetate  (cytosol)
   Genes: WP_073215523.1

5. Citrate synthase, EC 2.3.3.3
   Acetyl-CoA + H2O + Oxaloacetate => Citrate + Coenzyme A + H+  (cytosol)
   Genes: WP_073215449.1

6. Aconitase, EC 4.2.1.3
   Citrate <=> Isocitrate  (cytosol)
   Genes: WP_073216049.1 or WP_073218971.1

7. Aconitase (half-reaction B, Isocitrate hydro-lyase), EC 4.2.1.3
   Cis-Aconitate + H2O <=> Isocitrate  (cytosol)
   Genes: WP_073216049.1

8. Isocitrate dehydrogenase (NADP), EC 1.1.1.42
   Isocitrate + Nicotinamide adenine dinucleotide phosphate <=> 2-Oxoglutarate + CO2 + Nicotinamide adenine dinucleotide phosphate - reduced  (cytosol)
   Genes: WP_073221870.1

9. 2-Oxogluterate dehydrogenase, EC 2.3.1.61
   2-Oxoglutarate + Coenzyme A + Nicotinamide adenine dinucleotide => CO2 + Nicotinamide adenine dinucleotide - reduced + Succinyl-CoA  (cytosol)
   Genes: WP_073214935.1 and WP_073214939.1 and WP_073219358.1

10. 2 oxoglutarate decarboxylase, EC 4.1.1.71
   2-Oxoglutarate + H+ => CO2 + Succinic semialdehyde  (cytosol)
   Genes: WP_073221365.1

11. Aconitase (half-reaction A, Citrate hydro-lyase), EC 4.2.1.3
   Citrate <=> Cis-Aconitate + H2O  (cytosol)
   Genes: WP_073216049.1

Genes: WP_073216049.1, WP_073218971.1, WP_073214935.1, WP_073214939.1, WP_073219358.1, WP_073215449.1, WP_073216291.1, WP_073221870.1, WP_073215523.1, WP_073221365.1, WP_073216251.1, WP_073218562.1

Subsystem: Citric Acid Cycle